Organism: Setaria italica
Source: MapMan bin assignment (PLAZA 5.0)

Genes assigned to this bin (2):
- Seita.1G046000
- Seita.4G220800

MapMan bin: Protein homeostasis > ubiquitin-proteasome system > 26S proteasome > 19S regulatory particle > ATPase components > regulatory component RPT4
Identifier: 19.2.5.2.1.4
Parent bin: Protein homeostasis > ubiquitin-proteasome system > 26S proteasome > 19S regulatory particle > ATPase components
